Tricarboxylic acid cycle in Nocardioides marmorisolisilvae

Class: Carbohydrate metabolism. Proteins placed by automatic annotation (unreviewed entries).

Sub-pathway: (S)-malate from fumarate
Step 1 of 1: fumarate hydratase (EC 4.2.1.2). Genes: fumC (EFL95_00360, A0A3N0DZ41)
  (S)-malate = fumarate + H2O [RHEA:12460]

Sub-pathway: isocitrate from oxaloacetate
Step 1 of 2: citrate synthase (unknown stereospecificity) (EC 2.3.3.16); citrate (Si)-synthase (EC 2.3.3.1). Genes: EFL95_00930 (A0A3N0DZJ3)
  oxaloacetate + acetyl-CoA + H2O = citrate + CoA + H(+) [RHEA:16845]
Step 2 of 2: aconitate hydratase (EC 4.2.1.3). Genes: acnA (EFL95_11520, A0A3N0DVS9)
  citrate = D-threo-isocitrate [RHEA:10336]

Sub-pathway: succinyl-CoA from 2-oxoglutarate (dehydrogenase route)
Step 1 of 1: dihydrolipoyllysine-residue succinyltransferase (EC 2.3.1.61); oxoglutarate dehydrogenase (succinyl-transferring) (EC 1.2.4.2). Genes: EFL95_14110 (A0A3N0DWR3)
  N(6)-[(R)-dihydrolipoyl]-L-lysyl-[protein] + succinyl-CoA = N(6)-[(R)-S(8)-succinyldihydrolipoyl]-L-lysyl-[protein] + CoA [RHEA:15213]
  N(6)-[(R)-lipoyl]-L-lysyl-[protein] + 2-oxoglutarate + H(+) = N(6)-[(R)-S(8)-succinyldihydrolipoyl]-L-lysyl-[protein] + CO2 [RHEA:12188]

Sub-pathway: succinate from succinyl-CoA (ligase route)
Step 1 of 1: succinate--CoA ligase (ADP-forming) (EC 6.2.1.5); succinate--CoA ligase (GDP-forming) (EC 6.2.1.4). Genes: sucD (EFL95_05420, A0A3N0DT08), sucC (EFL95_05415, A0A3N0DXH1)
  succinate + ATP + CoA = succinyl-CoA + ADP + phosphate [RHEA:17661]
  GTP + succinate + CoA = succinyl-CoA + GDP + phosphate [RHEA:22120]

Not placed at a step:
Other members. Genes: EFL95_17780 (A0A3N0DP98)
